Organism: Peucedramus taeniatus. Proteins placed by automatic annotation (unreviewed entries).

Sub-pathway: L-serine from 3-phospho-D-glycerate
Step 3 of 3: phosphoserine phosphatase (EC 3.1.3.3). Genes: Psph (PEUTAE_R02055, A0A852F9C5)
  O-phospho-D-serine + H2O = D-serine + phosphate [RHEA:24873]
  O-phospho-L-serine + H2O = L-serine + phosphate [RHEA:21208]

Pathway: L-serine biosynthesis (amino-acid biosynthesis) in Peucedramus taeniatus.
